Menaquinone biosynthesis in Brenneria goodwinii FRB141

Genome GCF_002291445.1 (Gammaproteobacteria); 10 of 12 orthologous groups present.

- MenF, Isochorismate synthase (COG1169; EC 5.4.4.2): AWC36_RS06185 (WP_095833908.1, 396 aa), AWC36_RS12745 (WP_048635740.1, 441 aa), AWC36_RS16410 (WP_095834955.1, 375 aa)
  chorismate = isochorismate
- MenD, 2-succinyl-5-enolpyruvyl-6-hydroxy-3-cyclohexene-1-carboxylate synthase (COG1165; EC 2.2.1.9): AWC36_RS12740 (WP_048635739.1, 560 aa)
  isochorismate + 2-oxoglutarate + H(+) = 5-enolpyruvoyl-6-hydroxy-2-succinyl-cyclohex-3-ene-1-carboxylate + CO2
- MenH, 2-succinyl-6-hydroxy-2,4-cyclohexadiene-1-carboxylate synthase (COG0596; EC 4.2.99.20): AWC36_RS00365 (WP_095833262.1, 246 aa), AWC36_RS02305 (WP_095833458.1, 275 aa), AWC36_RS02475 (WP_220701766.1, 89 aa), AWC36_RS12270 (WP_095834551.1, 255 aa), AWC36_RS12735 (WP_095834593.1, 259 aa), AWC36_RS21025 (WP_095835385.1, 260 aa)
  5-enolpyruvoyl-6-hydroxy-2-succinyl-cyclohex-3-ene-1-carboxylate = (1R,6R)-6-hydroxy-2-succinyl-cyclohexa-2,4-diene-1-carboxylate + pyruvate
- MenC, O-succinylbenzoate synthase (COG1441; EC 4.2.1.113): AWC36_RS12725 (WP_048635737.1, 323 aa)
  (1R,6R)-6-hydroxy-2-succinyl-cyclohexa-2,4-diene-1-carboxylate = 2-succinylbenzoate + H2O
- MenE/FadK, O-succinylbenzoic acid-CoA ligase (COG0318; EC 6.2.1.26): AWC36_RS00130 (WP_095833232.1, 718 aa), AWC36_RS00155 (WP_095833236.1, 560 aa), AWC36_RS01000 (WP_095833325.1, 559 aa), AWC36_RS04545 (WP_095833721.1, 510 aa), AWC36_RS06035 (WP_048638605.1, 515 aa), AWC36_RS06380 (WP_095833939.1, 525 aa), AWC36_RS08350 (WP_048638989.1, 562 aa), AWC36_RS12720 (WP_095834592.1, 464 aa), AWC36_RS14070 (WP_236840139.1, 1033 aa)
  2-succinylbenzoate + ATP + CoA = 2-succinylbenzoyl-CoA + AMP + diphosphate
- MenB, 1,4-dihydroxy-2-naphthoyl-CoA synthase (COG0447; EC 4.1.3.36): AWC36_RS12730 (WP_048635738.1, 285 aa)
  2-succinylbenzoyl-CoA + H(+) = 1,4-dihydroxy-2-naphthoyl-CoA + H2O
- FadM, 1,4-dihydroxy-2-naphthoyl-CoA hydrolase (COG0824; EC 3.1.2.28): AWC36_RS12115 (WP_048635633.1, 134 aa)
  1,4-dihydroxy-2-naphthoyl-CoA + H2O = 1,4-dihydroxy-2-naphthoate + CoA + H(+)
- MenA, 1,4-dihydroxy-2-naphthoate polyprenyltransferase (COG1575; EC 2.5.1.74): AWC36_RS17745 (WP_048636610.1, 305 aa)
  an all-trans-polyprenyl diphosphate + 1,4-dihydroxy-2-naphthoate + H(+) = a 2-demethylmenaquinol + CO2 + diphosphate
- Add, 6-amino-6-deoxyfutalosine deaminase (COG1816; EC 3.5.4.40): AWC36_RS07840 (WP_095834101.1, 337 aa)
  6-amino-6-deoxyfutalosine + H2O + H(+) = futalosine + NH4(+)
- MtnN, Futalosine hydrolase (COG0775; EC 3.2.2.26): AWC36_RS01765 (WP_095833395.1, 233 aa), AWC36_RS10705 (WP_095834383.1, 486 aa)
  futalosine + H2O = dehypoxanthine futalosine + hypoxanthine
Not found in this genome: MqnA (COG1427), MqnD (COG2107)
